UDP-N-acetyl-alpha-D-glucosamine biosynthesis in Lujinxingia litoralis

Class: Nucleotide-sugar biosynthesis. Proteins placed by automatic annotation (unreviewed entries).

Sub-pathway: UDP-N-acetyl-alpha-D-glucosamine from N-acetyl-alpha-D-glucosamine 1-phosphate
Step 1 of 1: UDP-N-acetylglucosamine diphosphorylase (EC 2.7.7.23); glucosamine-1-phosphate N-acetyltransferase (EC 2.3.1.157). Genes: glmU (DL240_07235, A0A328C802)
  N-acetyl-alpha-D-glucosamine 1-phosphate + UTP + H(+) = UDP-N-acetyl-alpha-D-glucosamine + diphosphate [RHEA:13509]
  alpha-D-glucosamine 1-phosphate + acetyl-CoA = N-acetyl-alpha-D-glucosamine 1-phosphate + CoA + H(+) [RHEA:13725]
